Organism: Spirosoma montaniterrae. Proteins placed by automatic annotation (unreviewed entries).

Sub-pathway: pyridoxine 5'-phosphate from D-erythrose 4-phosphate
Step 5 of 5: pyridoxine 5'-phosphate synthase (EC 2.6.99.2). Genes: pdxJ (AWR27_18650, A0A1P9X0J9)
  3-amino-2-oxopropyl phosphate + 1-deoxy-D-xylulose 5-phosphate = pyridoxine 5'-phosphate + phosphate + 2 H2O + H(+) [RHEA:15265]

Pathway: pyridoxine 5'-phosphate biosynthesis (cofactor biosynthesis) in Spirosoma montaniterrae.
